Pathway: Degradation of flavonoids - Dissulfurispira thermophila
KEGG pathway dtp00946
Organism: Dissulfurispira thermophila (Prokaryotes > Bacteria > Nitrospirota > Dissulfurispira)
Projected from a reference pathway through KEGG orthologs, so not all of it need apply to this organism.
Class: Metabolism > Biosynthesis of other secondary metabolites

[Reactions]
Daidzin => Daidzein. Daidzin + H2O <=> Daidzein + beta-D-Glucose (R13051, EC 3.2.1.21). Catalysed by beta-glucosidase: JZK55_02290.
Genistin => Genistein. Genistin + H2O <=> Genistein + beta-D-Glucose (R13052, EC 3.2.1.21). Catalysed by beta-glucosidase: JZK55_02290.
Isoquercitrin => Quercetin. Isoquercitrin + H2O <=> Quercetin + beta-D-Glucose (R13065, EC 3.2.1.21). Catalysed by beta-glucosidase: JZK55_02290.
Naringenin 7-O-beta-D-glucoside => Naringenin. Naringenin 7-O-beta-D-glucoside + H2O <=> Naringenin + beta-D-Glucose (R13081, EC 3.2.1.21). Catalysed by beta-glucosidase: JZK55_02290.
